AMP biosynthesis via salvage pathway in Methyloligella halotolerans

Class: Purine metabolism. Proteins placed by automatic annotation (unreviewed entries).

Sub-pathway: AMP from ADP
Step 1 of 1: adenylate kinase (EC 2.7.4.3). Genes: adk (A7A08_00145, A0A1E2S1K4)
  AMP + ATP = 2 ADP [RHEA:12973]

Sub-pathway: AMP from adenine
Step 1 of 1: adenine phosphoribosyltransferase (EC 2.4.2.7). Genes: apt (A7A08_02259, A0A1E2RXT7)
  AMP + diphosphate = 5-phospho-alpha-D-ribose 1-diphosphate + adenine [RHEA:16609]
